Organism: Mycobacterium gastri. Proteins placed by automatic annotation (unreviewed entries).

Sub-pathway: L-threonine from L-aspartate
Step 1 of 5: aspartate kinase (EC 2.7.2.4). Genes: AWC07_06515 (A0A1X1VKU3)
  L-aspartate + ATP = 4-phospho-L-aspartate + ADP [RHEA:23776]
Step 2 of 5: aspartate-semialdehyde dehydrogenase (EC 1.2.1.11). Genes: asd (AWC07_06520, A0A1X1VL08)
  L-aspartate 4-semialdehyde + phosphate + NADP(+) = 4-phospho-L-aspartate + NADPH + H(+) [RHEA:24284]
Step 3 of 5: homoserine dehydrogenase (EC 1.1.1.3). Genes: AWC07_13210 (A0A1X1V9H2)
  L-homoserine + NAD(+) = L-aspartate 4-semialdehyde + NADH + H(+) [RHEA:15757]
  L-homoserine + NADP(+) = L-aspartate 4-semialdehyde + NADPH + H(+) [RHEA:15761]
Step 4 of 5: homoserine kinase (EC 2.7.1.39). Genes: thrB (AWC07_13200, A0A1X1V9G6)
  L-homoserine + ATP = O-phospho-L-homoserine + ADP + H(+) [RHEA:13985]
Step 5 of 5: threonine synthase (EC 4.2.3.1). Genes: AWC07_13205 (A0A1X1V9F9)
  O-phospho-L-homoserine + H2O = L-threonine + phosphate [RHEA:10840]

Pathway: L-threonine biosynthesis (amino-acid biosynthesis) in Mycobacterium gastri.
